Lj3g3v2057510 targets (part 1 of 3)
Lotus japonicus, PlantRegMap

Method: promoter scan with the factor's binding motif, no further support

Genes with the motif in their promoter (5997):
Lj0g3v0119969, Lj1g3v2580860, Lj4g3v0484350, Lj4g3v1880650, Lj0g3v0243629, Lj4g3v2215080, Lj1g3v3979330, Lj1g3v3892090, Lj2g3v0824630, Lj1g3v4103590, Lj0g3v0216819, Lj4g3v0409430, Lj3g3v1983500, Lj2g3v2511060, Lj1g3v0411480, Lj6g3v1513620, Lj3g3v1855340, Lj6g3v1038810, Lj0g3v0056439, Lj2g3v0781630, Lj6g3v1077670, Lj2g3v2173040, Lj5g3v0724630, Lj4g3v0843290, Lj5g3v1206660,
Lj0g3v0248659, Lj3g3v0323310, Lj2g3v3245760, Lj4g3v1881150, Lj0g3v0102569, Lj0g3v0220119, Lj1g3v3943520, Lj4g3v2227910, Lj0g3v0216909, Lj0g3v0075989, Lj0g3v0066679, Lj2g3v2017460, Lj6g3v0466610, Lj1g3v2172920, Lj0g3v0265059, Lj0g3v0235159, Lj0g3v0175169, Lj2g3v0136430, Lj6g3v0433970, Lj5g3v1359310, Lj0g3v0043179, Lj1g3v4777360, Lj0g3v0126889, Lj4g3v2294490, Lj2g3v1034500,
Lj0g3v0217009, Lj5g3v1117280, Lj0g3v0176529, Lj4g3v1332780, Lj1g3v4202390, Lj0g3v0247469, Lj0g3v0139549, Lj4g3v2399490, Lj6g3v1382240, Lj3g3v2188160, Lj1g3v3556990, Lj2g3v3007400, Lj2g3v3303490, Lj0g3v0142559, Lj6g3v0227550, Lj3g3v0744740, Lj0g3v0058629, Lj0g3v0068569, Lj0g3v0147039, Lj0g3v0184219, Lj1g3v4515580, Lj1g3v4528390, Lj5g3v0508070, Lj0g3v0014249, Lj0g3v0167749,
Lj1g3v2096170, Lj3g3v0730390, Lj6g3v1468240, Lj0g3v0248459, Lj5g3v1796820, Lj6g3v0716600, Lj3g3v1652430, Lj4g3v2002950, Lj2g3v0914970, Lj1g3v2659240, Lj0g3v0243379, Lj5g3v2215020, Lj2g3v0636600, Lj2g3v1349330, Lj5g3v2045530, Lj6g3v1162870, Lj6g3v2044700, Lj0g3v0077949, Lj2g3v1069400, Lj0g3v0085419, Lj4g3v1154520, Lj0g3v0151749, Lj3g3v0936560, Lj6g3v1065870, Lj4g3v0412830,
Lj0g3v0272959, Lj1g3v5061060, Lj5g3v1174290, Lj0g3v0249259, Lj5g3v0308960, Lj5g3v1463390, Lj1g3v1354730, Lj2g3v0609700, Lj1g3v3779380, Lj3g3v0966280, Lj6g3v1164000, Lj4g3v0843300, Lj5g3v1698960, Lj1g3v4434350, Lj0g3v0229429, Lj0g3v0001829, Lj6g3v1226310, Lj2g3v1252610, Lj0g3v0086929, Lj4g3v0341060, Lj2g3v0932670, Lj0g3v0120359, Lj4g3v0336820, Lj0g3v0267329, Lj3g3v3326020,
Lj0g3v0140329, Lj1g3v3381210, Lj1g3v4104820, Lj1g3v4564960, Lj1g3v1596880, Lj5g3v0657130, Lj3g3v3085810, Lj1g3v1785500, Lj3g3v0429400, Lj6g3v1018320, Lj3g3v3237970, Lj0g3v0097579, Lj1g3v0270320, Lj0g3v0125059, Lj0g3v0004479, Lj5g3v0845530, Lj5g3v1575200, Lj5g3v1986520, Lj1g3v3385860, Lj1g3v0084890, Lj1g3v2585890, Lj4g3v1329130, Lj0g3v0100319, Lj3g3v2995820, Lj2g3v1437130,
Lj0g3v0064809, Lj0g3v0248609, Lj2g3v1862440, Lj6g3v1949680, Lj4g3v0216670, Lj4g3v3059260, Lj3g3v0462200, Lj0g3v0266989, Lj3g3v3213240, Lj0g3v0287699, Lj1g3v4564760, Lj0g3v0023499, Lj1g3v2909550, Lj0g3v0115119, Lj0g3v0007979, Lj4g3v0473230, Lj6g3v1898170, Lj0g3v0154749, Lj2g3v2088300, Lj0g3v0146929, Lj4g3v0877640, Lj0g3v0163009, Lj6g3v0437400, Lj1g3v3116470, Lj2g3v1984340,
Lj0g3v0119539, Lj0g3v0017619, Lj6g3v2274550, Lj3g3v0014450, Lj0g3v0275089, Lj1g3v1785530, Lj4g3v3002650, Lj0g3v0239259, Lj1g3v2823860, Lj6g3v0937000, Lj5g3v1073810, Lj2g3v3223970, Lj4g3v1333550, Lj3g3v3751980, Lj5g3v1913940, Lj4g3v0879030, Lj0g3v0032019, Lj3g3v1063610, Lj0g3v0091079, Lj1g3v0095020, Lj4g3v1539390, Lj5g3v0616120, Lj4g3v1972010, Lj4g3v0409510, Lj1g3v1526060,
Lj5g3v1697450, Lj1g3v2296390, Lj3g3v1407470, Lj5g3v0508060, Lj0g3v0225329, Lj1g3v1810120, Lj3g3v3085480, Lj0g3v0005799, Lj3g3v3056730, Lj1g3v4765000, Lj1g3v0725770, Lj0g3v0104219, Lj0g3v0060029, Lj0g3v0197859, Lj5g3v0975590, Lj4g3v2785790, Lj3g3v0668940, Lj6g3v1077140, Lj0g3v0169689, Lj0g3v0195689, Lj0g3v0072409, Lj1g3v0911980, Lj4g3v2140220, Lj1g3v1931340, Lj3g3v3337360,
Lj6g3v1849450, Lj6g3v2130150, Lj0g3v0235169, Lj1g3v3904370, Lj3g3v2576400, Lj0g3v0275129, Lj0g3v0224189, Lj1g3v1932510, Lj0g3v0212359, Lj1g3v1815450, Lj1g3v4918730, Lj0g3v0208309, Lj1g3v1481670, Lj2g3v1266130, Lj1g3v0292640, Lj1g3v2659290, Lj0g3v0185229, Lj0g3v0240439, Lj0g3v0117989, Lj1g3v3316260, Lj2g3v1226670, Lj3g3v3079080, Lj1g3v2608110, Lj0g3v0070709, Lj0g3v0211059,
Lj2g3v2507870, Lj5g3v2113560, Lj5g3v2045380, Lj0g3v0047789, Lj1g3v5021220, Lj0g3v0007459, Lj5g3v1872960, Lj0g3v0094189, Lj0g3v0173319, Lj4g3v1154340, Lj0g3v0076139, Lj4g3v1388430, Lj0g3v0193569, Lj0g3v0108089, Lj6g3v2044560, Lj0g3v0093729, Lj6g3v1050170, Lj1g3v4565000, Lj2g3v1880810, Lj0g3v0191999, Lj0g3v0132689, Lj6g3v0607180, Lj0g3v0226339, Lj3g3v0619310, Lj5g3v1201260,
Lj1g3v2898450, Lj5g3v1015510, Lj4g3v0450510, Lj5g3v1412940, Lj6g3v2066940, Lj1g3v2446030, Lj4g3v1047910, Lj3g3v0439810, Lj5g3v0529170, Lj6g3v1538060, Lj4g3v2976840, Lj1g3v0911990, Lj3g3v1182380, Lj5g3v0511040, Lj0g3v0141089, Lj0g3v0016529, Lj2g3v1647670, Lj3g3v1038720, Lj6g3v2258890, Lj2g3v0063870, Lj0g3v0000369, Lj4g3v2434840, Lj2g3v3335060, Lj0g3v0036999, Lj4g3v1329940,
Lj4g3v1154260, Lj2g3v0916140, Lj0g3v0096329, Lj5g3v1003950, Lj0g3v0099209, Lj6g3v0463410, Lj0g3v0157939, Lj1g3v3103800, Lj0g3v0170429, Lj1g3v2404360, Lj0g3v0036389, Lj0g3v0076279, Lj0g3v0250399, Lj3g3v0429540, Lj6g3v1629970, Lj5g3v0614330, Lj0g3v0288469, Lj0g3v0087509, Lj0g3v0250059, Lj3g3v2723860, Lj0g3v0141319, Lj4g3v1833570, Lj5g3v0529090, Lj4g3v1329910, Lj5g3v1359320,
Lj5g3v0670560, Lj2g3v2040990, Lj4g3v0631160, Lj5g3v1357110, Lj4g3v2172960, Lj6g3v0727710, Lj5g3v1014510, Lj1g3v1968360, Lj1g3v0786150, Lj5g3v0035350, Lj4g3v2023920, Lj4g3v2800440, Lj6g3v0573320, Lj0g3v0275019, Lj0g3v0144409, Lj0g3v0080989, Lj0g3v0105619, Lj1g3v1183570, Lj0g3v0192509, Lj1g3v3918080, Lj6g3v0098510, Lj4g3v0806630, Lj1g3v0861750, Lj3g3v0965560, Lj0g3v0087459,
Lj0g3v0202609, Lj2g3v1012860, Lj0g3v0173339, Lj3g3v3086030, Lj0g3v0254519, Lj0g3v0131049, Lj0g3v0260099, Lj5g3v0711170, Lj1g3v1854320, Lj0g3v0117119, Lj0g3v0096229, Lj6g3v1382140, Lj6g3v2044660, Lj5g3v0855720, Lj1g3v4680340, Lj5g3v2246140, Lj2g3v1068850, Lj1g3v3597090, Lj6g3v0647400, Lj1g3v3023890, Lj2g3v0636240, Lj5g3v0296040, Lj3g3v1983490, Lj5g3v0616060, Lj1g3v0095080,
Lj0g3v0089099, Lj0g3v0003089, Lj0g3v0246309, Lj3g3v1404250, Lj2g3v0912040, Lj0g3v0079559, Lj4g3v2641110, Lj3g3v1335970, Lj2g3v0889080, Lj2g3v1468360, Lj1g3v0589810, Lj2g3v0039130, Lj1g3v0141300, Lj0g3v0112439, Lj0g3v0071529, Lj4g3v0073490, Lj3g3v1297250, Lj0g3v0278889, Lj4g3v2375040, Lj5g3v1206710, Lj5g3v2183820, Lj0g3v0107669, Lj0g3v0095579, Lj0g3v0058289, Lj5g3v1548900,
Lj3g3v2575550.3, Lj2g3v2926410, Lj0g3v0039989, Lj1g3v1649060, Lj0g3v0194659, Lj0g3v0239349, Lj1g3v0162620, Lj6g3v1966830, Lj0g3v0034029, Lj1g3v3904240, Lj3g3v1239920, Lj4g3v1388440, Lj2g3v1080740, Lj0g3v0008659, Lj5g3v2297870, Lj1g3v2634060, Lj1g3v3041540, Lj0g3v0058089, Lj0g3v0210779, Lj4g3v0510280, Lj4g3v0633360, Lj3g3v1132630, Lj0g3v0173549, Lj2g3v0520130, Lj5g3v0952190,
Lj6g3v0779810, Lj3g3v0002120, Lj0g3v0077239, Lj1g3v5060460, Lj0g3v0068409, Lj2g3v2986040, Lj1g3v4819960, Lj1g3v0411460, Lj2g3v1734630, Lj1g3v4106890, Lj0g3v0197469, Lj5g3v1600660, Lj0g3v0150309, Lj0g3v0235479, Lj1g3v3353980, Lj4g3v1154480, Lj5g3v1177030, Lj5g3v1737090, Lj0g3v0079399, Lj3g3v2735070, Lj0g3v0127649, Lj4g3v0412890, Lj1g3v4729240, Lj4g3v3099510, Lj5g3v1813860,
Lj0g3v0096219, Lj2g3v0776950, Lj2g3v3073990, Lj1g3v2581100, Lj2g3v1966730, Lj0g3v0159119, Lj1g3v3704820, Lj1g3v4275510, Lj0g3v0213169, Lj3g3v3338540, Lj0g3v0230799, Lj0g3v0107979, Lj0g3v0217149, Lj1g3v1357850, Lj0g3v0014569, Lj2g3v1196630, Lj0g3v0170589, Lj4g3v0408330, Lj2g3v0092570, Lj1g3v4157100, Lj0g3v0244679, Lj0g3v0065819, Lj1g3v4141680, Lj4g3v1130580, Lj6g3v1970210,
Lj3g3v2661960, Lj1g3v1182050, Lj4g3v2846180, Lj3g3v0730270, Lj4g3v2606080, Lj0g3v0118689, Lj4g3v0962180, Lj0g3v0154689, Lj6g3v2017580, Lj1g3v5061020, Lj6g3v1187460, Lj2g3v1349140, Lj2g3v2624100, Lj1g3v4790900, Lj3g3v2317970, Lj5g3v0769430, Lj0g3v0091929, Lj1g3v2124880, Lj2g3v0000230, Lj6g3v0896440, Lj0g3v0163889, Lj0g3v0023659, Lj0g3v0184459, Lj4g3v1388890, Lj4g3v2618570,
Lj4g3v2882080, Lj4g3v0281010, Lj6g3v1162880, Lj0g3v0083789, Lj6g3v1392500, Lj2g3v0604250, Lj5g3v1427600, Lj3g3v2213630, Lj4g3v1932010, Lj0g3v0144849, Lj0g3v0055019, Lj0g3v0090409, Lj1g3v1914980, Lj0g3v0235149, Lj2g3v1560830, Lj5g3v2193940, Lj0g3v0046569, Lj3g3v2735080, Lj3g3v2317900, Lj0g3v0229949, Lj4g3v2730350, Lj4g3v0445410, Lj0g3v0106309, Lj0g3v0162589, Lj4g3v1333080,
Lj1g3v3063970, Lj5g3v0089490, Lj1g3v1385260, Lj0g3v0080749, Lj3g3v3117690, Lj4g3v2604700, Lj0g3v0279549, Lj4g3v2963460, Lj3g3v2247080, Lj4g3v1877050, Lj0g3v0127289, Lj2g3v1455150, Lj0g3v0256359, Lj0g3v0217049, Lj6g3v1465030, Lj0g3v0235649, Lj5g3v2027280, Lj3g3v3736640, Lj4g3v0120440, Lj6g3v0521640, Lj0g3v0121129, Lj4g3v2820110, Lj0g3v0140869, Lj6g3v1093290, Lj6g3v1443330,
Lj4g3v1151860, Lj0g3v0086859, Lj2g3v2573390, Lj2g3v1468200, Lj5g3v0868130, Lj0g3v0038069, Lj3g3v0964200, Lj1g3v1079300, Lj2g3v2426040, Lj1g3v3668850, Lj1g3v0569210, Lj0g3v0170319, Lj0g3v0044199, Lj4g3v2976910, Lj6g3v2006850, Lj4g3v0758140, Lj5g3v0900740, Lj3g3v1112950, Lj4g3v0806620, Lj0g3v0096089, Lj5g3v0875960, Lj4g3v1880350, Lj6g3v2218340, Lj4g3v0331610, Lj4g3v0633590,
Lj0g3v0194559, Lj1g3v0415490, Lj0g3v0055819, Lj1g3v2471260, Lj0g3v0266419, Lj1g3v3768340, Lj6g3v0896530, Lj1g3v2596950, Lj5g3v0473730, Lj0g3v0273119, Lj0g3v0194749, Lj1g3v4693040, Lj1g3v2923020, Lj2g3v0704830, Lj0g3v0047989, Lj3g3v0599560, Lj0g3v0185429, Lj2g3v2690210, Lj3g3v3525930, Lj1g3v1786330, Lj0g3v0164199, Lj1g3v2626300, Lj1g3v1091370, Lj3g3v0893770, Lj3g3v3119740,
Lj0g3v0109489, Lj0g3v0250389, Lj1g3v3444110, Lj0g3v0236469, Lj0g3v0054469, Lj4g3v2743020, Lj0g3v0152699, Lj3g3v2888350, Lj4g3v1000020, Lj0g3v0066619, Lj0g3v0230019, Lj4g3v0643970, Lj1g3v2450170, Lj0g3v0141629, Lj2g3v2843060, Lj1g3v4578740, Lj0g3v0066479, Lj0g3v0199139, Lj0g3v0265599, Lj1g3v1525890, Lj2g3v0000080, Lj0g3v0112379, Lj2g3v1058290, Lj0g3v0279869, Lj0g3v0207009,
Lj6g3v2082410, Lj0g3v0048759, Lj3g3v1204530, Lj5g3v0838850, Lj1g3v2657190, Lj2g3v3149520, Lj0g3v0179819, Lj0g3v0267089, Lj0g3v0019209, Lj0g3v0152679, Lj0g3v0208639, Lj0g3v0175459, Lj2g3v2624080, Lj0g3v0251009, Lj4g3v0335760, Lj1g3v3768350.3, Lj2g3v3058640, Lj2g3v1378870, Lj0g3v0204869, Lj0g3v0287719, Lj0g3v0083439, Lj3g3v0460970, Lj0g3v0042879, Lj0g3v0005419, Lj1g3v3024020,
Lj0g3v0281229, Lj1g3v3891960, Lj5g3v2112350, Lj6g3v1629990, Lj1g3v3948040, Lj2g3v0856490, Lj1g3v0095050, Lj4g3v0072250, Lj3g3v2575560, Lj5g3v1301200, Lj2g3v3318990, Lj0g3v0150809, Lj6g3v1513700, Lj4g3v0668150, Lj1g3v3917990, Lj3g3v1876230, Lj1g3v3560230, Lj6g3v0856560, Lj4g3v0484520, Lj0g3v0081449, Lj4g3v2825550, Lj1g3v4691550, Lj1g3v4955320, Lj5g3v1003030, Lj3g3v2515440,
Lj1g3v0052420, Lj3g3v3700150, Lj0g3v0112929, Lj2g3v0437640, Lj4g3v1200860, Lj1g3v4998310, Lj0g3v0187759, Lj3g3v1855750, Lj4g3v0445490, Lj0g3v0083729, Lj1g3v1148650, Lj2g3v1014360, Lj0g3v0280239, Lj0g3v0231589, Lj3g3v0427280, Lj1g3v0764340, Lj1g3v4830630, Lj1g3v1858460, Lj0g3v0228209, Lj0g3v0077149, Lj0g3v0110209, Lj0g3v0007479, Lj1g3v4690380, Lj0g3v0133259, Lj1g3v4692890,
Lj1g3v2883850, Lj0g3v0102239, Lj4g3v0867470, Lj0g3v0131219, Lj1g3v0101530, Lj1g3v1798640, Lj5g3v0670570, Lj5g3v0465990, Lj0g3v0248569, Lj0g3v0178459, Lj1g3v4432140, Lj1g3v4093340, Lj2g3v0945240, Lj4g3v0575050, Lj4g3v1880800, Lj3g3v1408610, Lj3g3v3541720, Lj0g3v0150989, Lj4g3v0483970, Lj1g3v4528550, Lj6g3v1067110, Lj0g3v0272239, Lj2g3v1294200, Lj4g3v1037750, Lj4g3v0818970,
Lj2g3v3184300, Lj6g3v0157220, Lj3g3v2769340, Lj4g3v3014330, Lj1g3v0765550, Lj0g3v0122499, Lj1g3v1527420, Lj3g3v0139610, Lj6g3v1837410, Lj0g3v0239269, Lj1g3v0415090, Lj6g3v2044640, Lj5g3v1598480, Lj0g3v0132149, Lj0g3v0019459, Lj0g3v0285699, Lj2g3v1645520, Lj4g3v0680910, Lj0g3v0009769, Lj3g3v0564980, Lj1g3v3182480, Lj0g3v0082949, Lj4g3v2618620, Lj1g3v0270420, Lj5g3v1004390,
Lj4g3v1880360, Lj4g3v1535040, Lj0g3v0286489, Lj2g3v0000010, Lj3g3v1866020, Lj0g3v0060949, Lj2g3v0025930, Lj5g3v0900730, Lj5g3v1889540, Lj6g3v0869180, Lj2g3v0523320, Lj2g3v1069210, Lj0g3v0039739, Lj0g3v0046589, Lj2g3v3034010, Lj0g3v0211019, Lj6g3v0437190, Lj4g3v2175060, Lj4g3v2140190, Lj6g3v0727790, Lj4g3v0486270, Lj2g3v1510670, Lj5g3v0614860, Lj0g3v0013219, Lj0g3v0148209,
Lj0g3v0094609, Lj6g3v2017490, Lj0g3v0098839, Lj0g3v0002919, Lj3g3v0937840, Lj4g3v0450150, Lj5g3v0900670, Lj0g3v0126599, Lj0g3v0106119, Lj1g3v3978210, Lj6g3v0779790, Lj1g3v2631950, Lj5g3v0615730, Lj2g3v0635180, Lj1g3v2808090, Lj1g3v0268850, Lj4g3v0484660, Lj5g3v0310170, Lj2g3v1851420, Lj0g3v0014099, Lj0g3v0254859, Lj0g3v0156399, Lj5g3v1073640, Lj0g3v0250859, Lj0g3v0199889,
Lj4g3v0816920, Lj2g3v0766430, Lj0g3v0130449, Lj2g3v1968240, Lj2g3v0636920, Lj1g3v1289180, Lj4g3v2468360, Lj2g3v1403800, Lj0g3v0186789, Lj5g3v1807030, Lj0g3v0019399, Lj6g3v0819100, Lj6g3v0217180, Lj4g3v2989060, Lj4g3v2374880, Lj1g3v0269030, Lj2g3v0776960, Lj2g3v0691430, Lj5g3v1531220, Lj0g3v0147699, Lj1g3v3329150, Lj0g3v0217119, Lj0g3v0097969, Lj2g3v0561080, Lj2g3v1058120,
Lj0g3v0271449, Lj0g3v0183879, Lj3g3v2873690, Lj1g3v3845870, Lj2g3v1828560, Lj1g3v0806460, Lj1g3v4528730, Lj0g3v0082049, Lj0g3v0043609, Lj2g3v1193030, Lj0g3v0106469, Lj2g3v0914180, Lj5g3v0626870, Lj0g3v0161559, Lj0g3v0120439, Lj4g3v2679650, Lj0g3v0069759, Lj6g3v1693380, Lj1g3v4579460, Lj1g3v3556870, Lj5g3v1222620, Lj5g3v0626710, Lj6g3v2275190, Lj4g3v2336850, Lj0g3v0227729,
Lj6g3v0057930, Lj4g3v0509010, Lj0g3v0081179, Lj1g3v0095310, Lj0g3v0090439, Lj2g3v1014100, Lj4g3v0109450, Lj2g3v1034340, Lj1g3v2671430, Lj0g3v0047479, Lj3g3v1544540, Lj3g3v1407390, Lj1g3v0589850, Lj4g3v0485400, Lj6g3v0585170, Lj1g3v3704890, Lj1g3v3289930, Lj0g3v0075599, Lj2g3v0658160, Lj1g3v0412580, Lj0g3v0015429, Lj5g3v0659770, Lj4g3v2249020, Lj0g3v0274719, Lj2g3v2574460,
Lj4g3v0485680, Lj0g3v0136849, Lj5g3v1698920, Lj5g3v2045150, Lj1g3v1289050, Lj4g3v3061520, Lj4g3v0200140, Lj0g3v0149629, Lj2g3v3373160, Lj3g3v3513710, Lj3g3v1517530, Lj5g3v1853230, Lj1g3v0330890, Lj4g3v0097300, Lj2g3v1349130, Lj4g3v1062180, Lj5g3v0408260, Lj4g3v1286130, Lj0g3v0003979, Lj0g3v0234269, Lj2g3v3292420, Lj0g3v0033709, Lj5g3v0615650, Lj1g3v2534890, Lj0g3v0113559,
Lj5g3v1003410, Lj2g3v3337750.2, Lj0g3v0000439, Lj0g3v0206339, Lj0g3v0118359, Lj0g3v0218719, Lj5g3v1015570, Lj3g3v1059060, Lj5g3v0615370, Lj0g3v0247929, Lj5g3v2244580, Lj0g3v0059879, Lj2g3v2507820, Lj0g3v0054189, Lj4g3v1062310, Lj1g3v1385270, Lj0g3v0047679, Lj0g3v0179119, Lj0g3v0064099, Lj5g3v1699210, Lj1g3v3753750, Lj1g3v4680350, Lj4g3v0654370, Lj3g3v0271550, Lj5g3v1498190,
Lj0g3v0012889, Lj1g3v1363210, Lj1g3v4107100, Lj1g3v1697900, Lj1g3v1387060, Lj5g3v0670010, Lj2g3v0621250, Lj2g3v0658220, Lj1g3v0129610, Lj3g3v0755590, Lj5g3v0747060, Lj0g3v0083799, Lj3g3v0397160, Lj2g3v1985240, Lj1g3v2315390, Lj5g3v1697620, Lj4g3v0084890, Lj0g3v0119789, Lj0g3v0204679, Lj2g3v3008590, Lj2g3v1277550, Lj5g3v2113580, Lj3g3v2873680, Lj5g3v1999300, Lj3g3v2484070,
Lj0g3v0119149, Lj0g3v0047779, Lj0g3v0152749, Lj5g3v0626640, Lj1g3v3330370, Lj2g3v2690230, Lj5g3v2113560.3, Lj3g3v0525170, Lj5g3v0539820, Lj3g3v1953360, Lj3g3v0002080, Lj1g3v2405410, Lj1g3v4955050, Lj0g3v0278899, Lj5g3v0255550, Lj1g3v1033240, Lj6g3v1765580, Lj2g3v1643260, Lj0g3v0191469, Lj0g3v0207619, Lj0g3v0255999, Lj0g3v0000179, Lj0g3v0194219, Lj4g3v2373750, Lj5g3v0855860,
Lj0g3v0205689, Lj2g3v1014430, Lj3g3v1314820, Lj4g3v0002140, Lj0g3v0267069, Lj3g3v1953300, Lj1g3v1442450, Lj5g3v0875570, Lj1g3v4449200, Lj2g3v0039280, Lj2g3v3007360, Lj2g3v3209620, Lj3g3v0429460, Lj0g3v0168109, Lj0g3v0267739, Lj5g3v0670580, Lj0g3v0208099, Lj3g3v1776200, Lj0g3v0081029, Lj5g3v1003400, Lj0g3v0218969, Lj5g3v0975660, Lj4g3v1062290, Lj0g3v0190059, Lj0g3v0174829,
Lj1g3v3765030, Lj6g3v0961570, Lj0g3v0098519, Lj4g3v2575030, Lj3g3v3765540, Lj0g3v0039639, Lj1g3v4564900, Lj1g3v5000590, Lj1g3v2584520, Lj0g3v0223299, Lj6g3v0291950, Lj0g3v0258229, Lj2g3v0392960, Lj4g3v0473780, Lj4g3v0484310, Lj5g3v0710880, Lj6g3v1093620, Lj3g3v0275730, Lj6g3v1603970, Lj0g3v0126239, Lj5g3v2220280, Lj3g3v0766100, Lj0g3v0158749, Lj1g3v1219050, Lj0g3v0042139,
Lj6g3v1931480, Lj3g3v3639480, Lj0g3v0194349, Lj4g3v2800580, Lj2g3v1192920, Lj4g3v1721960, Lj0g3v0010229, Lj0g3v0275979, Lj3g3v0938070, Lj5g3v0780770, Lj6g3v1812170, Lj2g3v0777170, Lj0g3v0261809, Lj3g3v0462270, Lj1g3v3975190, Lj6g3v1693010, Lj3g3v3690020, Lj2g3v3224110, Lj0g3v0282869, Lj6g3v1693490, Lj5g3v1737140, Lj5g3v0670310, Lj0g3v0138239, Lj5g3v2045520, Lj0g3v0246279,
Lj1g3v0112850, Lj2g3v0276750, Lj1g3v0296920, Lj0g3v0044179, Lj0g3v0102839, Lj0g3v0172729, Lj0g3v0174049, Lj3g3v1063600, Lj0g3v0254089, Lj1g3v1207800, Lj0g3v0259199, Lj0g3v0146339, Lj0g3v0020159, Lj0g3v0064949, Lj0g3v0250139, Lj2g3v3224480, Lj4g3v2369390, Lj6g3v1513670, Lj6g3v2275210, Lj6g3v0573310, Lj4g3v2918700, Lj3g3v0420620, Lj1g3v3329700, Lj6g3v0920840, Lj3g3v2589360,
Lj3g3v2634540, Lj6g3v0778680, Lj6g3v1077240, Lj0g3v0161209, Lj0g3v0127609, Lj0g3v0178249, Lj0g3v0017109, Lj0g3v0020699, Lj1g3v2068720, Lj0g3v0125079, Lj1g3v1498450, Lj5g3v1722680, Lj0g3v0046999, Lj0g3v0169059, Lj2g3v1277820, Lj0g3v0173189, Lj0g3v0256979, Lj0g3v0111449, Ljchlorog3v0000150, Lj0g3v0241219, Lj2g3v0632770, Lj5g3v0868240, Lj0g3v0076169, Lj4g3v2214880, Lj5g3v1000960,
Lj0g3v0136239, Lj0g3v0140309, Lj0g3v0252789, Lj3g3v2027040, Lj2g3v0499030, Lj4g3v1440870, Lj1g3v2809510, Lj3g3v1876290, Lj1g3v2581110, Lj1g3v1932480, Lj4g3v1561710, Lj0g3v0032149, Lj4g3v1151780, Lj0g3v0286289, Lj0g3v0017329, Lj0g3v0005219, Lj4g3v0654670, Lj1g3v4528350, Lj0g3v0108419, Lj0g3v0196729, Lj5g3v0308940, Lj3g3v2888530, Lj4g3v2253810, Lj0g3v0201929, Lj4g3v0730740,
Lj1g3v0775760, Lj3g3v2938470, Lj6g3v2082560, Lj5g3v0942040, Lj4g3v1329720, Lj0g3v0136249, Lj6g3v1126370, Lj0g3v0199219, Lj0g3v0102589, Lj0g3v0198189, Lj0g3v0077159, Lj3g3v1604020, Lj6g3v1126390, Lj1g3v4714110, Lj2g3v2001560, Lj6g3v0857930, Lj0g3v0234149, Lj0g3v0107659, Lj1g3v0786100, Lj0g3v0240729, Lj6g3v1590800, Lj4g3v2215290, Lj3g3v2875870, Lj6g3v0030040, Lj0g3v0217819,
Lj6g3v2079230, Lj0g3v0138689, Lj0g3v0120839, Lj5g3v0068790, Lj2g3v1014420, Lj0g3v0193489, Lj2g3v0371730, Lj4g3v0341170, Lj4g3v0450750, Lj0g3v0273759, Lj6g3v1028700, Lj0g3v0099529, Lj6g3v0938150, Lj0g3v0171959, Lj5g3v0539980, Lj0g3v0100499, Lj3g3v0016510, Lj1g3v5062780, Lj3g3v3639710, Lj0g3v0285409, Lj4g3v1073630, Lj6g3v0437540, Lj3g3v0300690, Lj4g3v2604240, Lj2g3v2925210,
Lj3g3v1957990, Lj0g3v0142389, Lj3g3v3085530, Lj0g3v0086259, Lj6g3v1177320, Lj1g3v1650160, Lj1g3v0606300, Lj2g3v1378760, Lj5g3v2112160, Lj1g3v1720120, Lj0g3v0065859, Lj0g3v0035299, Lj6g3v0392200, Lj5g3v1174230, Lj5g3v0087370, Lj3g3v1664570, Lj1g3v0488890, Lj3g3v2438630, Lj2g3v2855950, Lj0g3v0231159, Lj6g3v1187560, Lj0g3v0142859, Lj4g3v2313500, Lj2g3v2089590, Lj6g3v1201400,
Lj2g3v0813220, Lj3g3v3082290, Lj5g3v1073700, Lj0g3v0033719, Lj2g3v0635370, Lj0g3v0038759, Lj0g3v0282639, Lj2g3v0704950, Lj1g3v4831750, Lj1g3v0263020, Lj2g3v2485690, Lj5g3v1534560, Lj0g3v0169049, Lj5g3v1872940, Lj4g3v0575720, Lj1g3v0416270, Lj4g3v2313610, Lj0g3v0161049, Lj0g3v0045889, Lj1g3v1911640, Lj0g3v0276509, Lj0g3v0008749, Lj4g3v1335650, Lj0g3v0055779, Lj0g3v0136949,
Lj3g3v2667560, Lj0g3v0171349, Lj0g3v0164829, Lj5g3v2133720, Lj0g3v0242329, Lj0g3v0132049, Lj0g3v0087219, Lj0g3v0132419, Lj2g3v1483000, Lj1g3v4902140, Lj1g3v0488930, Lj0g3v0091609, Lj1g3v5062400, Lj1g3v3608470, Lj4g3v0816840, Lj0g3v0099299, Lj0g3v0121679, Lj3g3v1603860, Lj5g3v0724730, Lj6g3v1049030, Lj0g3v0068149, Lj1g3v1079490, Lj1g3v3330310, Lj4g3v0684160, Lj1g3v3329940,
Lj0g3v0133159, Lj1g3v4226700, Lj0g3v0217369, Lj0g3v0132879, Lj0g3v0123609, Lj2g3v3339720, Lj1g3v2580760, Lj1g3v3026200, Lj4g3v3113310, Lj6g3v1177250, Lj2g3v1102920, Lj2g3v0318940, Lj4g3v1085050, Lj5g3v1697570, Lj2g3v1253850, Lj5g3v0614750, Lj4g3v1881360, Lj0g3v0000379, Lj0g3v0159449, Lj1g3v4668140, Lj0g3v0090189, Lj4g3v2292370, Lj0g3v0202029, Lj4g3v1535060, Lj0g3v0039959,
Lj6g3v0777220, Lj1g3v3598290, Lj1g3v4668120, Lj0g3v0098749, Lj5g3v0308860, Lj0g3v0109849, Lj0g3v0229149, Lj2g3v3007280, Lj6g3v1065990, Lj0g3v0205639, Lj4g3v0120320, Lj0g3v0084419, Lj0g3v0194849, Lj4g3v2860550, Lj0g3v0108499, Lj4g3v0877670, Lj3g3v0275740, Lj2g3v2013130, Lj0g3v0166569, Lj0g3v0260539, Lj2g3v1080700, Lj2g3v1415210, Lj1g3v0672610, Lj0g3v0124849, Lj3g3v3056820,
Lj1g3v1079360, Lj4g3v0409550, Lj2g3v2878270, Lj2g3v2474520, Lj4g3v0880260, Lj4g3v1083880, Lj5g3v0710850, Lj2g3v0167100, Lj0g3v0219329, Lj0g3v0280989, Lj5g3v1047140, Lj2g3v0299170, Lj1g3v1787900, Lj5g3v1793380, Lj4g3v1388380, Lj4g3v0071050, Lj0g3v0031899, Lj0g3v0235009, Lj5g3v2112190, Lj6g3v1887730, Lj5g3v0659590, Lj6g3v0927120, Lj0g3v0097349, Lj4g3v0485070, Lj3g3v0211960,
Lj4g3v0473070, Lj5g3v0627010, Lj6g3v0792100, Lj0g3v0082489, Lj0g3v0101389, Lj0g3v0254329, Lj6g3v1888050, Lj0g3v0255459, Lj4g3v0450790, Lj0g3v0236499, Lj2g3v2279580, Lj0g3v0169999, Lj6g3v0521680, Lj4g3v0166330, Lj0g3v0145299, Lj0g3v0091389, Lj2g3v1252810, Lj4g3v0679870, Lj4g3v1328850, Lj2g3v2087600, Lj0g3v0073229, Lj3g3v2720010, Lj0g3v0255159, Lj6g3v1954240, Lj0g3v0057409,
Lj1g3v0426710, Lj0g3v0017489, Lj2g3v1024250, Lj1g3v3960380, Lj0g3v0142699, Lj1g3v2597970, Lj0g3v0283729, Lj4g3v3081690, Lj4g3v1932000, Lj0g3v0046729, Lj3g3v2027420, Lj5g3v1697500, Lj2g3v3022880, Lj4g3v0486130, Lj3g3v3776620, Lj0g3v0283879, Lj2g3v2879480, Lj0g3v0032049, Lj4g3v1107840, Lj3g3v2851170, Lj4g3v2120460, Lj0g3v0068249, Lj0g3v0138569, Lj0g3v0017069, Lj4g3v0450730,
Lj1g3v3381300, Lj0g3v0089979, Lj2g3v3338950, Lj1g3v0524390, Lj5g3v2013900, Lj0g3v0178959, Lj0g3v0018659, Lj5g3v0525230, Lj0g3v0072419, Lj5g3v2291460, Lj2g3v2223010, Lj5g3v0900880, Lj2g3v1877690, Lj0g3v0089999, Lj3g3v1101630, Lj0g3v0283939, Lj0g3v0059899, Lj3g3v2520100, Lj3g3v3338350, Lj1g3v3646590, Lj0g3v0071559, Lj6g3v0757860, Lj0g3v0032209, Lj3g3v0461980, Lj2g3v0992530,
Lj3g3v0397190, Lj0g3v0268309, Lj5g3v1004240, Lj1g3v4820010, Lj1g3v0862810, Lj3g3v2577220, Lj4g3v1316080, Lj2g3v1451710, Lj5g3v2027270, Lj5g3v1973380, Lj4g3v1535100, Lj3g3v3085520, Lj3g3v2316700, Lj0g3v0007449, Lj4g3v1091700, Lj5g3v0308820, Lj0g3v0127889, Lj3g3v0893880, Lj1g3v3833770, Lj0g3v0074139, Lj5g3v1129670, Lj0g3v0227039, Lj1g3v1821110, Lj0g3v0196179, Lj5g3v1015240,
Lj0g3v0161869, Lj6g3v0184210, Lj4g3v0462400, Lj5g3v1145130, Lj0g3v0095439, Lj0g3v0099219, Lj3g3v2926340, Lj3g3v0429470, Lj6g3v1089060, Lj0g3v0139389, Lj4g3v3114960, Lj2g3v2088310, Lj1g3v0129620, Lj3g3v0950430, Lj0g3v0125319, Lj4g3v2298220, Lj0g3v0083709, Lj0g3v0081719, Lj1g3v3904390, Lj0g3v0271189, Lj6g3v2192230, Lj0g3v0054639, Lj1g3v4764340, Lj0g3v0190349, Lj0g3v0252129,
Lj0g3v0008369, Lj0g3v0050289, Lj1g3v1091120, Lj0g3v0059579, Lj4g3v0189980, Lj2g3v0621460, Lj2g3v2002770, Lj0g3v0188369, Lj5g3v1412970, Lj0g3v0034369, Lj6g3v0437160, Lj0g3v0048069, Lj0g3v0170439, Lj0g3v0245019, Lj5g3v1602050, Lj3g3v0439780, Lj4g3v0654860, Lj4g3v0684060, Lj1g3v1078890, Lj2g3v2829850, Lj0g3v0083229, Lj3g3v3054570, Lj0g3v0036169, Lj4g3v2298200, Lj3g3v0965970,
Lj2g3v2770050, Lj5g3v0626960, Lj5g3v0710890, Lj6g3v1164020, Lj2g3v2002720, Lj3g3v2320640, Lj6g3v0938190, Lj2g3v0813560, Lj2g3v3106160, Lj0g3v0242629, Lj4g3v2121700, Lj1g3v0627550, Lj4g3v2215130, Lj2g3v1827310, Lj0g3v0000389, Lj0g3v0085249, Lj4g3v0631070, Lj6g3v1050160, Lj0g3v0113539, Lj4g3v0998900, Lj1g3v0415540, Lj1g3v1548910, Lj6g3v1573470, Lj4g3v0654150, Lj4g3v0281030,
Lj4g3v1334890, Lj1g3v4694350, Lj0g3v0012639, Lj2g3v1265080, Lj0g3v0210259, Lj4g3v0365680, Lj1g3v4752660, Lj1g3v5061300, Lj3g3v0681370, Lj0g3v0093449, Lj3g3v0461080, Lj2g3v1365860, Lj4g3v0120380, Lj0g3v0229169, Lj3g3v0429110, Lj3g3v3069000, Lj5g3v2029700, Lj2g3v1728790, Lj1g3v0416000, Lj5g3v1062400, Lj3g3v2888590, Lj0g3v0061979, Lj2g3v0636790, Lj2g3v0010460, Lj5g3v0875350,
Lj1g3v3444120, Lj0g3v0081959, Lj0g3v0244079, Lj3g3v3056790, Lj0g3v0228459, Lj0g3v0217039, Lj5g3v0706450, Lj5g3v0616280, Lj2g3v1326380, Lj0g3v0004169, Lj0g3v0231869, Lj2g3v1241170, Lj0g3v0079479, Lj0g3v0056009, Lj0g3v0103839, Lj3g3v0965660, Lj1g3v0605160, Lj1g3v1091360, Lj5g3v1208430, Lj1g3v2953520, Lj2g3v2124850, Lj0g3v0099349, Lj1g3v0828080, Lj3g3v0950990, Lj1g3v3944880,
Lj0g3v0099579, Lj4g3v0386050, Lj0g3v0081189, Lj0g3v0099369, Lj0g3v0217979, Lj4g3v0685300, Lj1g3v1650250, Lj0g3v0272759, Lj0g3v0043999, Lj3g3v0718210, Lj4g3v2678550, Lj0g3v0163089, Lj3g3v3069020, Lj4g3v0975470, Lj2g3v1373490, Lj4g3v2618290, Lj0g3v0271149, Lj3g3v2838550, Lj6g3v1302990, Lj0g3v0093629, Lj5g3v2113430, Lj3g3v3690080, Lj6g3v0609720, Lj0g3v0111089, Lj1g3v0051000,
Lj0g3v0220369, Lj2g3v0604300, Lj4g3v0630840, Lj0g3v0083689, Lj1g3v1785520, Lj3g3v0927100, Lj0g3v0067889, Lj2g3v1014130, Lj1g3v3944870, Lj3g3v2316560, Lj6g3v0194510, Lj0g3v0243699, Lj4g3v2137120, Lj3g3v1928770, Lj0g3v0170009, Lj0g3v0094279, Lj4g3v2800570, Lj5g3v0769560, Lj1g3v1527400, Lj0g3v0234829, Lj4g3v2578250, Lj1g3v3313170, Lj0g3v0220889, Lj3g3v3211100, Lj4g3v0684260,
Lj5g3v1015450, Lj0g3v0242639, Lj1g3v2584610, Lj0g3v0166639, Lj1g3v0898780, Lj3g3v1128880, Lj0g3v0124799, Lj0g3v0109539, Lj2g3v2099820, Lj6g3v1515920, Lj6g3v0728950, Lj5g3v2027180, Lj1g3v0049850, Lj0g3v0185369, Lj3g3v3525950, Lj2g3v0981470, Lj0g3v0242309, Lj0g3v0103559, Lj1g3v4404430, Lj1g3v3847320, Lj5g3v2045290, Lj0g3v0020449, Lj5g3v0962310, Lj0g3v0138399, Lj2g3v0320520,
Lj0g3v0021259, Lj0g3v0237399, Lj0g3v0037329, Lj0g3v0219359, Lj1g3v1091150, Lj4g3v1273640, Lj0g3v0046239, Lj0g3v0132039, Lj1g3v1732290, Lj4g3v2603860, Lj0g3v0106379, Lj6g3v2257830, Lj1g3v0569200, Lj0g3v0008269, Lj5g3v0511010, Lj0g3v0009469, Lj4g3v1539410, Lj0g3v0231519, Lj1g3v1560160, Lj4g3v2834070, Lj2g3v0704960, Lj4g3v0575710, Lj0g3v0170119, Lj4g3v0684050, Lj0g3v0138409,
Lj2g3v1389060, Lj6g3v0815600, Lj1g3v4565160, Lj3g3v0719880, Lj1g3v0605080, Lj1g3v0426530, Lj0g3v0037029, Lj0g3v0082209, Lj1g3v0052080, Lj4g3v0120270, Lj0g3v0073669, Lj5g3v0614480, Lj5g3v0670690, Lj0g3v0015479, Lj5g3v0890590, Lj1g3v4047160, Lj0g3v0273699, Lj1g3v4515660, Lj5g3v0104820, Lj0g3v0130779, Lj2g3v1496150, Lj6g3v1078540, Lj3g3v3033150, Lj0g3v0058719, Lj4g3v2253640,
Lj3g3v1953380, Lj0g3v0131339, Lj0g3v0215879, Lj4g3v1090510, Lj4g3v2573960, Lj2g3v2220790, Lj0g3v0247449, Lj1g3v1968350, Lj2g3v1863520, Lj3g3v0966300, Lj6g3v2030850, Lj1g3v3358620, Lj3g3v2737550, Lj0g3v0181099, Lj0g3v0032559, Lj2g3v0635460, Lj1g3v1817740, Lj1g3v3718120, Lj3g3v3032060, Lj0g3v0253039, Lj4g3v0200060, Lj0g3v0115489, Lj4g3v1073530, Lj0g3v0238549, Lj3g3v2027050,
Lj2g3v1827300, Lj5g3v1671380, Lj1g3v3835540, Lj2g3v0571720, Lj5g3v0614270, Lj0g3v0172769, Lj0g3v0263979, Lj6g3v1382270, Lj1g3v1183410, Lj3g3v2994470, Lj0g3v0174899, Lj6g3v0607240, Lj1g3v3609500, Lj4g3v0120390, Lj3g3v0824790, Lj6g3v1211460, Lj1g3v4753110, Lj3g3v1378320, Lj0g3v0085069, Lj1g3v4895930, Lj1g3v4789600, Lj5g3v0658270, Lj3g3v1953560, Lj3g3v2441820, Lj1g3v0415330,
Lj0g3v0061089, Lj1g3v4998470, Lj6g3v1732720, Lj5g3v2287410, Lj5g3v2046130, Lj6g3v2192340, Lj2g3v1168880, Lj1g3v3391140, Lj1g3v0250120, Lj1g3v4420040, Lj0g3v0276939, Lj0g3v0220699, Lj4g3v1273690, Lj1g3v0330940, Lj0g3v0252579, Lj1g3v4591000, Lj4g3v2820050, Lj3g3v1075060, Lj0g3v0266769, Lj3g3v1906540, Lj2g3v1734810, Lj0g3v0098709, Lj0g3v0075099, Lj2g3v1182690, Lj0g3v0247599,
Lj1g3v3023570, Lj0g3v0256179, Lj3g3v0937890, Lj0g3v0177049, Lj0g3v0252889, Lj0g3v0076209, Lj1g3v1079310, Lj0g3v0077919, Lj2g3v2149650, Lj0g3v0243689, Lj3g3v0428830, Lj1g3v1342650, Lj0g3v0023969, Lj0g3v0127749, Lj3g3v2552390, Lj3g3v0755270, Lj1g3v0786120, Lj2g3v0632710, Lj4g3v1880390, Lj4g3v2820020, Lj1g3v3690310, Lj5g3v1699460, Lj1g3v4998370, Lj1g3v3390050, Lj1g3v1815360,
Lj4g3v1843650, Lj5g3v1815060, Lj3g3v2309750, Lj3g3v2920840, Lj2g3v1533010, Lj0g3v0247139, Lj0g3v0149589, Lj0g3v0250659, Lj2g3v2087690, Lj6g3v1629770, Lj0g3v0193189, Lj4g3v1050040, Lj5g3v0068800, Lj4g3v1972160, Lj5g3v1208510, Lj0g3v0174579, Lj6g3v1078210, Lj2g3v1468490, Lj0g3v0234579, Lj3g3v2825310, Lj0g3v0093379, Lj4g3v0336300, Lj5g3v0706460, Lj0g3v0058499, Lj2g3v1450690,
Lj6g3v1302890, Lj5g3v2241260, Lj1g3v0841670, Lj4g3v2266270, Lj0g3v0162909, Lj6g3v0920850, Lj3g3v1145780, Lj0g3v0185859, Lj0g3v0039859, Lj3g3v2388750, Lj0g3v0086829, Lj1g3v1821030, Lj0g3v0059959, Lj0g3v0080509, Lj0g3v0151489, Lj2g3v0415310, Lj4g3v2436030, Lj1g3v4590960, Lj0g3v0140219, Lj0g3v0235639, Lj2g3v3337410, Lj2g3v3413300, Lj6g3v1177340, Lj0g3v0112139, Lj1g3v0001080,
Lj4g3v1223830, Lj2g3v2844820, Lj0g3v0274769, Lj6g3v1008140, Lj0g3v0042989, Lj1g3v1363360, Lj5g3v0900750, Lj1g3v0414830, Lj0g3v0248849, Lj0g3v0088189, Lj3g3v0787270, Lj3g3v0460980, Lj1g3v4528490, Lj2g3v0632430, Lj3g3v1541260, Lj0g3v0210679, Lj2g3v3341860, Lj0g3v0215209, Lj6g3v1886550, Lj5g3v0841380, Lj2g3v1068930, Lj3g3v3315960, Lj2g3v2537480, Lj0g3v0136919, Lj1g3v0050920,
Lj1g3v2634050, Lj1g3v1207870, Lj5g3v0102620, Lj0g3v0059689, Lj3g3v2576260, Lj4g3v0686480, Lj3g3v3053420, Lj0g3v0253409, Lj1g3v1820940, Lj1g3v2896240, Lj6g3v0779750, Lj0g3v0010679, Lj1g3v3834220, Lj0g3v0276949, Lj1g3v1290410, Lj0g3v0097639, Lj5g3v1615830, Lj3g3v0562870, Lj6g3v1302940, Lj3g3v0223040, Lj5g3v1759370, Lj1g3v4103730, Lj0g3v0126489, Lj0g3v0071259, Lj0g3v0265069,
Lj1g3v0415080, Lj3g3v3056770, Lj0g3v0045699, Lj0g3v0068619, Lj5g3v1015380, Lj1g3v0416060, Lj0g3v0238239, Lj4g3v0282210, Lj4g3v0669700, Lj5g3v0975930, Lj1g3v3182310, Lj1g3v0415050, Lj0g3v0211579, Lj2g3v1069230, Lj1g3v3580440, Lj1g3v1991560, Lj1g3v3441340, Lj4g3v2286000, Lj2g3v0063640, Lj2g3v0205840, Lj5g3v0875620, Lj0g3v0022829, Lj6g3v1954160, Lj0g3v0059819, Lj0g3v0008139,
Lj0g3v0181139, Lj0g3v0141759, Lj5g3v2060770, Lj0g3v0146389, Lj0g3v0191749, Lj0g3v0193669, Lj0g3v0071519, Lj4g3v2400950, Lj6g3v0003480, Lj0g3v0037359, Lj0g3v0122959, Lj0g3v0102689, Lj2g3v0782650, Lj6g3v0574980, Lj3g3v1340410, Lj0g3v0097949, Lj3g3v2809770, Lj1g3v4528400, Lj0g3v0198879, Lj4g3v1107370, Lj3g3v2661980, Lj1g3v3904180, Lj0g3v0189659, Lj4g3v1330140, Lj2g3v1979670,
Lj5g3v0845630, Lj0g3v0041989, Lj6g3v1618120, Lj3g3v2060630.3, Lj1g3v4729200, Lj1g3v0841410, Lj0g3v0015799, Lj0g3v0087669, Lj2g3v1643280, Lj3g3v2662020, Lj2g3v1022850, Lj0g3v0147069, Lj4g3v1881640, Lj4g3v0336860, Lj2g3v1757260, Lj0g3v0111069, Lj3g3v3235400, Lj5g3v1811800, Lj1g3v0112580, Lj1g3v1039390, Lj3g3v1404090, Lj1g3v2533780, Lj3g3v1101590, Lj2g3v3224440, Lj4g3v1097270,
Lj6g3v0215820, Lj0g3v0264039, Lj0g3v0141009, Lj0g3v0082609, Lj4g3v1259110, Lj1g3v2964810, Lj4g3v3058250, Lj4g3v2823340, Lj3g3v0755150, Lj2g3v2937460, Lj1g3v4753260, Lj4g3v0631150, Lj3g3v1663480, Lj0g3v0162049, Lj0g3v0117209, Lj0g3v0163719, Lj1g3v5061330, Lj0g3v0084369, Lj5g3v0681030, Lj0g3v0227139, Lj5g3v1003320, Lj1g3v0095150, Lj6g3v0409400, Lj5g3v0659780, Lj0g3v0032659,
Lj3g3v2442000, Lj6g3v2257800, Lj0g3v0041059, Lj1g3v0268830, Lj2g3v0981460, Lj0g3v0093159, Lj0g3v0207279, Lj2g3v0523250, Lj0g3v0092569, Lj3g3v3376010, Lj4g3v0473610, Lj0g3v0118959, Lj1g3v2928360, Lj0g3v0245329, Lj0g3v0108179, Lj5g3v1176810, Lj2g3v1536250, Lj6g3v1879910, Lj0g3v0172169, Lj0g3v0196489, Lj3g3v1113100, Lj2g3v3199560, Lj0g3v0121829, Lj5g3v0841190, Lj0g3v0091969
